UMP biosynthesis via salvage pathway in Thrips palmi

Class: Pyrimidine metabolism. Proteins placed by automatic annotation (unreviewed entries).

Sub-pathway: UMP from uridine
Step 1 of 1: uridine/cytidine kinase (EC 2.7.1.48). Genes: LOC117641393 (A0A6P8Y4S9), LOC117650623 (A0A6P8ZXD8)
  uridine + ATP = UMP + ADP + H(+) [RHEA:16825]
  cytidine + ATP = CMP + ADP + H(+) [RHEA:24674]
Step 1 of 1: uridine/cytidine kinase (EC 2.7.1.48). Genes: LOC117650623 (A0A6P8ZZB1)
  cytidine + ATP = CMP + ADP + H(+) [RHEA:24674]
  uridine + ATP = UMP + ADP + H(+) [RHEA:16825]
